S-adenosylmethioninamine biosynthesis in Nycticryphes semicollaris

Class: Amine and polyamine biosynthesis. Proteins placed by automatic annotation (unreviewed entries).

Sub-pathway: S-adenosylmethioninamine from S-adenosyl-L-methionine
Step 1 of 1: adenosylmethionine decarboxylase (EC 4.1.1.50). Genes: Amd1 (NYCSEM_R12617, A0A7L1I7D3)
  S-adenosyl-L-methionine + H(+) = S-adenosyl 3-(methylsulfanyl)propylamine + CO2 [RHEA:15981]
